Organism: Thalassoglobus polymorphus. Proteins placed by automatic annotation (unreviewed entries).

Sub-pathway: (S)-malate from fumarate
Step 1 of 1: fumarate hydratase (EC 4.2.1.2). Genes: fumC (Mal48_04830, A0A517QHY7)
  (S)-malate = fumarate + H2O [RHEA:12460]

Sub-pathway: isocitrate from oxaloacetate
Step 1 of 2: citrate synthase (unknown stereospecificity) (EC 2.3.3.16); citrate (Si)-synthase (EC 2.3.3.1). Genes: citZ (Mal48_09010, A0A517QJ64), aarA (Mal48_29080, A0A517QPX4)
  oxaloacetate + acetyl-CoA + H2O = citrate + CoA + H(+) [RHEA:16845]
Step 2 of 2: aconitate hydratase (EC 4.2.1.3). Genes: acoA (Mal48_09330, A0A517QJA2), acn (Mal48_48270, A0A517QV97)
  citrate = D-threo-isocitrate [RHEA:10336]

Sub-pathway: succinate from succinyl-CoA (ligase route)
Step 1 of 1: succinate--CoA ligase (ADP-forming) (EC 6.2.1.5); succinate--CoA ligase (GDP-forming) (EC 6.2.1.4). Genes: sucC (Mal48_27760, A0A517QPG9), sucD_2 (Mal48_48200, A0A517QV88)
  succinate + ATP + CoA = succinyl-CoA + ADP + phosphate [RHEA:17661]
  GTP + succinate + CoA = succinyl-CoA + GDP + phosphate [RHEA:22120]

Pathway: tricarboxylic acid cycle (carbohydrate metabolism) in Thalassoglobus polymorphus.
